One subsystem of Path2Models BMID000000140827, a genome-scale metabolic model of Sulfurovum sp. (strain NBC37-1): 38 reactions and 48 genes.
The model assigns no subsystems; reactions are grouped by the KEGG pathway of their KEGG reaction, so a group may be only a fragment of its pathway. Arrows are two-way because the pipeline did not curate directions.

1. GDP-L-fucose:NADP+ 4-oxidoreductase (3,5-epimerizing), EC 1.1.1.271
   H(+) + GDP-4-dehydro-6-deoxy-alpha-D-mannose(2-) + NADPH ⇌ GDP-beta-L-fucose(2-) + NADP(+)  (intracellular)
   Genes: SUN_2143
   KEGG R05692

2. UDP-N-acetylmuramate:NADP+ oxidoreductase, EC 1.1.1.158
   H(+) + UDP-N-acetyl-3-O-(1-carboxylatovinyl)-alpha-D-glucosamine + NADPH ⇌ NADP(+) + UDP-N-acetyl-alpha-D-muramate  (intracellular)
   Genes: SUN_0080 or MetaCyc_GH25_84_MONOMER
   KEGG R03192

3. CDP-4-dehydro-3,6-dideoxy-D-glucose:NADP+ 3-oxydoreductase, EC 1.17.1.1
   H(+) + CDP-4-dehydro-6-deoxy-D-glucose(2-) + NADPH ⇌ CDP-4-dehydro-3,6-dideoxy-D-glucose(2-) + H2O + NADP(+)  (intracellular)
   Genes: SUN_2144
   KEGG R03392

4. CDP-4-dehydro-3,6-dideoxy-D-glucose:NAD+ 3-oxydoreductase, EC 1.17.1.1
   H(+) + NADH(2-) + CDP-4-dehydro-6-deoxy-D-glucose(2-) ⇌ CDP-4-dehydro-3,6-dideoxy-D-glucose(2-) + H2O + NAD(+)  (intracellular)
   Genes: SUN_2144
   KEGG R03391

5. UDP-N-acetylmuramate:NADP+ oxidoreductase, EC 1.1.1.158
   H(+) + NADH(2-) + UDP-N-acetyl-3-O-(1-carboxylatovinyl)-alpha-D-glucosamine ⇌ UDP-N-acetyl-alpha-D-muramate + NAD(+)  (intracellular)
   Genes: SUN_0080
   KEGG R03191

6. R06894, EC 1.1.1.-
   H2O + 2 NAD(+) + UDP-N-acetyl-alpha-D-galactosamine ⇌ 2 H(+) + H(+) + 2 NADH(2-) + UDP-N-2-acetamido-2-deoxy-alpha-D-glucuronate  (intracellular)
   Genes: SUN_1555
   KEGG R06894

7. UDP-N-acetyl-2-amino-2-deoxy-alpha-D-glucuronate:NAD+ 3-oxidoreductase, EC 1.1.1.-, 1.1.1.335
   H(+) + NADH(2-) + UDP-2-acetamido-2-deoxy-alpha-D-ribo-hex-3-uluronate ⇌ UDP-N-2-acetamido-2-deoxy-alpha-D-glucuronate + NAD(+)  (intracellular)
   Genes: SUN_0093
   KEGG R10140

8. GDP-D-mannose:NAD+ 6-oxidoreductase, EC 1.1.1.132
   H2O + 2 NAD(+) + GDP-alpha-D-mannose ⇌ 3 H(+) + 2 NADH(2-) + GDP-D-mannuronate  (intracellular)
   Genes: MetaCyc_GH25_1577_MONOMER
   KEGG R00880

9. UDP-glucose:NAD+ 6-oxidoreductase, EC 1.1.1.22
   H2O + UDP-D-glucose(2-) + 2 NAD(+) ⇌ 3 H(+) + 2 NADH(2-) + UDP-alpha-D-glucuronate(3-)  (intracellular)
   Genes: MetaCyc_GH25_1577_MONOMER
   KEGG R00286

10. GDP-mannose 4,6-hydro-lyase (GDP-4-dehydro-6-deoxy-D-mannose-forming), EC 4.2.1.47
   H2O + GDP-4-dehydro-6-deoxy-alpha-D-mannose(2-) ⇌ GDP-alpha-D-mannose  (intracellular)
   Genes: SUN_0342 or MetaCyc_GH25_351_MONOMER
   KEGG R00888

11. GTP:alpha-D-mannose-1-phosphate guanylyltransferase, EC 2.7.7.13
   H(+) + GTP + alpha-D-mannose 1-phosphate(2-) ⇌ diphosphate(3-) + GDP-alpha-D-mannose  (intracellular)
   Genes: SUN_0324 or SUN_1275
   KEGG R00885

12. GDP:D-mannose-1-phosphate guanylyltransferase, EC 2.7.7.22
   H(+) + GDP-alpha-D-mannose + phosphate ⇌ H(+) + GDP(2-) + alpha-D-mannose 1-phosphate(2-)  (intracellular)
   Genes: SUN_0324 or SUN_1275 or MetaCyc_GH25_333_MONOMER or MetaCyc_GH25_1290_MONOMER
   KEGG R00883

13. D-mannose 6-phosphate 1,6-phosphomutase, EC 5.4.2.8
   alpha-D-mannose 1-phosphate(2-) ⇌ D-mannopyranose 6-phosphate(2-)  (intracellular)
   Genes: SUN_1275 or SUN_1934 or MetaCyc_GH25_1716_MONOMER or MetaCyc_GH25_1966_MONOMER
   KEGG R01818

14. UTP:alpha-D-glucose-1-phosphate uridylyltransferase, EC 2.7.7.9
   H(+) + diphosphate(3-) + UDP-D-glucose(2-) ⇌ H(+) + UTP (3-) + alpha-D-glucose 1-phosphate(2-)  (intracellular)
   Genes: SUN_1936 or MetaCyc_GH25_1968_MONOMER
   KEGG R00289

15. alpha-D-Glucose 1-phosphate 1,6-phosphomutase, EC 5.4.2.10, 5.4.2.2, 5.4.2.5, 5.4.2.6, 5.4.2.8
   alpha-D-glucose 6-phosphate(2-) ⇌ alpha-D-glucose 1-phosphate(2-)  (intracellular)
   Genes: SUN_1277 or SUN_1934 or MetaCyc_GH25_1292_MONOMER
   KEGG R00959

16. CTP:alpha-D-glucose-1-phosphate cytidylyltransferase, EC 2.7.7.33
   H(+) + diphosphate(3-) + CDP-D-glucose(2-) ⇌ H(+) + CTP(3-) + alpha-D-glucose 1-phosphate(2-)  (intracellular)
   Genes: SUN_2137 or MetaCyc_GH25_2170_MONOMER
   KEGG R00956

17. ATP:alpha-D-glucose-1-phosphate adenylyltransferase, EC 2.7.7.27
   H(+) + ATP + alpha-D-glucose 1-phosphate(2-) ⇌ diphosphate(3-) + ADP-D-glucose  (intracellular)
   Genes: MetaCyc_GH25_1290_MONOMER
   KEGG R00948

18. UTP:N-acetyl-alpha-D-glucosamine-1-phosphate uridylyltransferase, EC 2.7.7.23
   H(+) + diphosphate(3-) + UDP-N-acetyl-alpha-D-glucosamine(2-) ⇌ H(+) + UTP (3-) + N-acetyl-alpha-D-glucosamine 1-phosphate(2-)  (intracellular)
   Genes: SUN_1836 or MetaCyc_GH25_1867_MONOMER
   KEGG R00416

19. Acetyl-CoA:D-glucosamine-1-phosphate N-acetyltransferase, EC 2.3.1.157
   H(+) + CoA + N-acetyl-alpha-D-glucosamine 1-phosphate(2-) ⇌ acetyl-CoA(4-) + alpha-D-glucosamine 1-phosphate(1-)  (intracellular)
   Genes: SUN_1836 or MetaCyc_GH25_1867_MONOMER
   KEGG R05332

20. acetyl-CoA:D-glucosamine-6-phosphate N-acetyltransferase, EC 2.3.1.4
   H(+) + CoA + N-acetyl-D-glucosamine 6-phosphate ⇌ acetyl-CoA(4-) + 2-ammonio-2-deoxy-D-glucopyranose 6-phosphate(1-)  (intracellular)
   Genes: SUN_2245
   KEGG R02058

21. L-glutamine:D-fructose-6-phosphate isomerase (deaminating), EC 2.6.1.16
   L-glutamine zwitterion + beta-D-fructofuranose 6-phosphate(2-) ⇌ 2-ammonio-2-deoxy-D-glucopyranose 6-phosphate(1-) + L-glutamate  (intracellular)
   Genes: SUN_0536 or MetaCyc_GH25_546_MONOMER
   KEGG R00768

22. N-Acetyl-D-glucosamine-6-phosphate amidohydrolase, EC 3.5.1.25
   H2O + N-acetyl-D-glucosamine 6-phosphate ⇌ acetate + 2-ammonio-2-deoxy-D-glucopyranose 6-phosphate(1-)  (intracellular)
   Genes: SUN_2245 or MetaCyc_GH25_2280_MONOMER
   KEGG R02059

23. D-Glucosamine 1-phosphate 1,6-phosphomutase, EC 5.4.2.10, 5.4.2.2
   alpha-D-glucosamine 1-phosphate(1-) ⇌ 2-ammonio-2-deoxy-D-glucopyranose 6-phosphate(1-)  (intracellular)
   Genes: SUN_0065 or MetaCyc_GH25_69_MONOMER
   KEGG R02060

24. D-glucosamine-6-phosphate aminohydrolase (ketol isomerizing), EC 3.5.99.6
   H2O + 2-ammonio-2-deoxy-D-glucopyranose 6-phosphate(1-) ⇌ NH4(+) + beta-D-fructofuranose 6-phosphate(2-)  (intracellular)
   Genes: SUN_0536
   KEGG R00765

25. alpha-D-Glucose 6-phosphate ketol-isomerase, EC 5.3.1.9
   beta-D-fructofuranose 6-phosphate(2-) ⇌ alpha-D-glucose 6-phosphate(2-)  (intracellular)
   Genes: SUN_1276 or SUN_1935 or MetaCyc_GH25_1291_MONOMER or MetaCyc_GH25_1967_MONOMER
   KEGG R02740

26. Protein-N(pai)-phosphohistidine:sugar N(pai)-phosphotransferase, EC 2.7.1.69
   2 H(+) + alpha-D-glucose 6-phosphate(2-) + Protein histidine ⇌ D-glucopyranose + Protein N(pi)-phospho-L-histidine  (intracellular)
   Genes: SUN_2244
   KEGG R02738

27. Protein-N(pai)-phosphohistidine:sugar N(pai)-phosphotransferase, EC 2.7.1.69
   2 H(+) + N-acetyl-beta-muramate 6-phosphate + Protein histidine ⇌ N-acetylmuramate + Protein N(pi)-phospho-L-histidine  (intracellular)
   Genes: SUN_2244
   KEGG R08559

28. Protein-N(pai)-phosphohistidine:sugar N(pai)-phosphotransferase, EC 2.7.1.69
   2 H(+) + N-acetyl-D-glucosamine 6-phosphate + Protein histidine ⇌ N-acetyl-D-glucosamine + Protein N(pi)-phospho-L-histidine  (intracellular)
   Genes: SUN_2239
   KEGG R05199

29. chitobiose N-acetylglucosaminohydrolase, EC 3.2.1.52
   N,N'-diacetylchitobiose + H2O ⇌ 2 N-acetyl-D-glucosamine  (intracellular)
   Genes: SUN_0447 or SUN_0984 or MetaCyc_GH25_999_MONOMER
   KEGG R00022, R06141

30. ATP:alpha-D-glucose 6-phosphotransferase, EC 2.7.1.1, 2.7.1.2
   H(+) + alpha-D-glucose 6-phosphate(2-) + ADP ⇌ ATP + alpha-D-glucose  (intracellular)
   Genes: SUN_1270
   KEGG R01786

31. Polyphosphate:D-glucose 6-phosphotransferase, EC 2.7.1.63
   an oligophosphate + alpha-D-glucose ⇌ an oligophosphate + alpha-D-glucose 6-phosphate(2-)  (intracellular)
   Genes: SUN_1270
   KEGG R02189

32. UDP-2-acetamido-3-amino-2,3-dideoxy-alpha-D-glucuronate:2-oxoglutarate aminotransferase, EC 2.6.1.-, 2.6.1.98
   2-oxoglutarate + UDP-2-acetamido-3-amino-2,3-dideoxy-alpha-D-glucuronate ⇌ UDP-2-acetamido-2-deoxy-alpha-D-ribo-hex-3-uluronate + L-glutamate  (intracellular)
   Genes: SUN_0095
   KEGG R10141

33. UTP:alpha-D-galactose-1-phosphate uridylyltransferase, EC 2.7.7.10
   H(+) + diphosphate(3-) + UDP-alpha-D-galactose ⇌ H(+) + UTP (3-) + alpha-D-galactose 1-phosphate(2-)  (intracellular)
   Genes: MetaCyc_GH25_1287_MONOMER
   KEGG R00502

34. UDP-glucose 4-epimerase, EC 5.1.3.2
   UDP-D-glucose(2-) ⇌ UDP-alpha-D-galactose  (intracellular)
   Genes: SUN_1933 or MetaCyc_GH25_1965_MONOMER
   KEGG R00291

35. Phosphoenolpyruvate:UDP-N-acetyl-D-glucosamine 1-carboxyvinyl-transferase, EC 2.5.1.7
   UDP-N-acetyl-alpha-D-glucosamine(2-) + phosphoenolpyruvate ⇌ UDP-N-acetyl-3-O-(1-carboxylatovinyl)-alpha-D-glucosamine + phosphate  (intracellular)
   Genes: SUN_1190 or MetaCyc_GH25_1205_MONOMER
   KEGG R00660

36. CDPglucose 4,6-hydro-lyase, EC 4.2.1.45
   CDP-4-dehydro-6-deoxy-D-glucose(2-) + H2O ⇌ CDP-D-glucose(2-)  (intracellular)
   Genes: SUN_2138 or MetaCyc_GH25_2171_MONOMER
   KEGG R02426

37. N-acetylmuramate 6-phosphate hydro-lyase (N-acetyl-D-glucosamine 6-phosphate forming), EC 4.2.1.126
   (R)-lactate + N-acetyl-D-glucosamine 6-phosphate ⇌ N-acetyl-beta-muramate 6-phosphate + H2O  (intracellular)
   KEGG R08555

38. UDP-N-acetyl-D-glucosamine 2-epimerase, EC 5.1.3.14
   UDP-N-acetyl-alpha-D-glucosamine(2-) ⇌ UDP-N-acetyl-alpha-D-mannosamine  (intracellular)
   KEGG R00420

Genes: SUN_2244, SUN_1276, SUN_1935, MetaCyc_GH25_1291_MONOMER, MetaCyc_GH25_1967_MONOMER, SUN_1277, SUN_1934, MetaCyc_GH25_1292_MONOMER, SUN_1270, SUN_1936, MetaCyc_GH25_1968_MONOMER, SUN_1275, MetaCyc_GH25_1716_MONOMER, MetaCyc_GH25_1966_MONOMER, SUN_2143, SUN_0342, MetaCyc_GH25_351_MONOMER, SUN_0324, SUN_1933, MetaCyc_GH25_1965_MONOMER, SUN_0536, MetaCyc_GH25_546_MONOMER, SUN_2137, MetaCyc_GH25_2170_MONOMER, SUN_1836, MetaCyc_GH25_1867_MONOMER, SUN_2245, MetaCyc_GH25_2280_MONOMER, SUN_0065, MetaCyc_GH25_69_MONOMER, SUN_1190, MetaCyc_GH25_1205_MONOMER, SUN_0080, MetaCyc_GH25_84_MONOMER, SUN_0447, SUN_0984, MetaCyc_GH25_999_MONOMER, SUN_2239, SUN_2138, MetaCyc_GH25_2171_MONOMER, SUN_1555, SUN_2144, SUN_0093, SUN_0095, MetaCyc_GH25_333_MONOMER, MetaCyc_GH25_1290_MONOMER, MetaCyc_GH25_1577_MONOMER, MetaCyc_GH25_1287_MONOMER

Subsystem: Amino sugar and nucleotide sugar metabolism